Tetrahydrofolate interconversion in Pseudomethylobacillus aquaticus

Class: One-carbon metabolism. Proteins placed by automatic annotation (unreviewed entries).

Member: glycine hydroxymethyltransferase (EC 2.1.2.1). Genes: glyA (ED236_01665, A0A3N0V6A4)
  (6R)-5,10-methylene-5,6,7,8-tetrahydrofolate + glycine + H2O = (6S)-5,6,7,8-tetrahydrofolate + L-serine [RHEA:15481]
Member: methylenetetrahydrofolate reductase (NADH) (EC 1.5.1.54); methylenetetrahydrofolate reductase [NAD(P)H] (EC 1.5.1.20). Genes: metF (ED236_08715, A0A3N0UZY1)
  (6S)-5-methyl-5,6,7,8-tetrahydrofolate + NAD(+) = (6R)-5,10-methylene-5,6,7,8-tetrahydrofolate + NADH + H(+) [RHEA:19821]
Member: formate--tetrahydrofolate ligase (EC 6.3.4.3). Genes: fhs (ED236_12140, A0A3N0UUB2)
  (6S)-5,6,7,8-tetrahydrofolate + formate + ATP = (6R)-10-formyltetrahydrofolate + ADP + phosphate [RHEA:20221]
Member: methylenetetrahydrofolate dehydrogenase (NADP(+)) (EC 1.5.1.5); methenyltetrahydrofolate cyclohydrolase (EC 3.5.4.9). Genes: folD (ED236_08055, A0A3N0UZ40)
  (6R)-5,10-methylene-5,6,7,8-tetrahydrofolate + NADP(+) = (6R)-5,10-methenyltetrahydrofolate + NADPH [RHEA:22812]
  (6R)-5,10-methenyltetrahydrofolate + H2O = (6R)-10-formyltetrahydrofolate + H(+) [RHEA:23700]
